# Efferocytosis - Hemicordylus capensis (graceful crag lizard)
KEGG pathway hcg04148
Organism: Hemicordylus capensis (graceful crag lizard) (Eukaryotes > Animals > Reptiles > Squamata)
Projected from a reference pathway through KEGG orthologs, so not all of it need apply to this organism.
Class: Cellular Processes > Transport and catabolism

Interactions and regulation (reference wiring, genes placed by orthology):
* Key: -> activation, -| inhibition, => induced expression, =| repressed expression, --- binding, -+- dissociation, ..> indirect effect, -/- lost interaction, ... state change.
* CASP3 -> XKR9 group (XKR9, XKR4, XKR7, XKR6)
* CASP3 -| ATP8A1 group (ATP8A1, ATP8A2, ATP11C, ATP11B, ATP11A)
* XKR9 group --- BSG
* XKR9 group ... Phosphatidylserine
* Phosphatidylserine --- MFGE8; GAS6; PROS1; ADGRB1; 128342130 [HAVCR2]; STAB1/STAB2
* MFGE8 --- ITGAV
* ITGAV --- ITGB3/ITGB5
* ITGB3/ITGB5 --- PTK2
* PTK2 phosphorylates BCAR1
* BCAR1 --- CRK/CRKL/128329184 [CRK]
* CRK/CRKL/128329184 [CRK] -> DOCK1 (binding/association)
* DOCK1 -> RAC1/128343025 [RAC1]
* RAC1/128343025 [RAC1] -> ABCA1/ABCA7
* GAS6 --- MERTK; AXL; TYRO3
* MERTK -> MAPK3/MAPK1 (indirect effect)
* MAPK3/MAPK1 => PTGS2; ATP2A1/ATP2A2/128336063 [ATP2A] (indirect effect)
* PTGS2 -> Prostaglandin E2 (indirect effect)
* Prostaglandin E2 -> PTGER2/PTGER4
* PTGER2/PTGER4 -> CREB1 (indirect effect)
* CREB1 => TGFB1
* ATP2A1/ATP2A2/128336063 [ATP2A] -| CAMK2D group (CAMK2D, CAMK2B, CAMK2A, CAMK2G) (indirect effect)
* CAMK2D group phosphorylates MAPK13 group (MAPK13, MAPK14, MAPK11, MAPK12)
* MAPK13 group phosphorylates MAPKAPK2
* MAPKAPK2 ... ALOX5 (phosphorylation)
* AXL --- ELMO1
* ELMO1 --- DOCK1
* TYRO3 --- ELMO1
* PROS1 --- MERTK; TYRO3
* ADGRB1 --- ELMO1
* 128342130 [HAVCR2] -> RAC1/128343025 [RAC1]
* STAB1/STAB2 --- GULP1
* GULP1 -> RAC1/128343025 [RAC1]
* ATP8A1 group --- CDC50B/CDC50A/128350480 [TMEM30]
* ATP8A1 group ... Phosphatidylserine
* ATP --- P2RY2/P2RY6/P2RY12
* UTP --- P2RY2/P2RY6/P2RY12
* Sphingosine 1-phosphate --- S1PR1
* S1PR1 -> NFATC2 group (NFATC2, NFATC1, NFATC3, NFATC4)
* NFATC2 group => HIF1A/ARNT
* HIF1A/ARNT => EPO
* EPO --- EPOR
* EPOR -> JAK2
* JAK2 phosphorylates MAPK3/MAPK1
* MAPK3/MAPK1 -> CEBPB
* CEBPB => PPARG
* PPARG --- RXRA
* PPARG => MERTK; GAS6; MFGE8; CD36
* THBS1 --- CD36
* CD36 -> MAP2K1/MAP2K2 (indirect effect)
* MAP2K1/MAP2K2 phosphorylates MAPK3/MAPK1
* ANO6 group (ANO6, ANO3, ANO4, ANO7, ANO9, 128335059 [ANO5], 128338384 [ANO7]) ... Phosphatidylserine
* CALR/CALR3/128324868 [CALR] --- LRP1; C1QA/C1QB/C1QC
* C1QA/C1QB/C1QC --- LRP1; SCARF1
* LRP1 --- GULP1
* SCARF1 --- GULP1
* CD47 --- 128322286 [SIRPA_B1_G] group (128322286 [SIRPA_B1_G], 128322502 [SIRPA_B1_G], 128352861 [SIRPA_B1_G], 128352862 [SIRPA_B1_G])
* 128322286 [SIRPA_B1_G] group -> PTPN6; PTPN11/128338331 [PTPN11]; 128332764 [SIGLEC10]; 128343238 [PECAM1]
* 128332764 [SIGLEC10] -> PTPN6; PTPN11/128338331 [PTPN11]
* 128343238 [PECAM1] -> PTPN6
* 128343238 [PECAM1] --- 128343238 [PECAM1]
* 128331449 [CX3CR1] => MERTK (indirect effect)
* ADAM17/ADAM10/128343475 [ADAM10] -| MERTK
* MEGF11/MEGF10 --- C1QA/C1QB/C1QC; GULP1
* RAB5A/RAB5B/RAB5C --- TGFBRAP1 group (TGFBRAP1, VPS8, VPS11, VPS16, VPS18, VPS33A)
* S-Adenosyl-L-methionine -> DNMT3A
* DNMT3A -| DUSP16 group (DUSP16, DUSP2, DUSP8, DUSP4, DUSP7, DUSP5) (indirect effect)
* DUSP16 group -| MAPK3/MAPK1
* NAD+ -> SIRT1
* SIRT1 -> PBX1
* PBX1 => IL10
* SLC66A1 ... L-Arginine
* VPS11 group (VPS11, VPS16, VPS18, VPS33A, VPS39, VPS41) --- RAB7A/RAB7B/128341928 [RAB7A]
* LIPA/128350741 [LIPA] -> NR1H3/NR1H2; PPARD/PPARG
* NR1H3/NR1H2 => ABCA1/ABCA7; TGFB1
* PLA2G15 -> PPARD/PPARG

Genes:
* 128334596: cytochrome b-c1 complex subunit Rieske, mitochondrial [K00411; EC 7.1.1.8]
* ALOX5 (128324892): polyunsaturated fatty acid 5-lipoxygenase isoform X1 [K00461; EC 1.13.11.34]
* 128350741: lipase member N-like isoform X1 [K01052; EC 3.1.1.13]
* LIPA (128351670): lysosomal acid lipase/cholesteryl ester hydrolase [K01052; EC 3.1.1.13]
* 128336113: caspase-1-like [K01370; EC 3.4.22.36]
* ARG2 (128335747): arginase-2, mitochondrial isoform X1 [K01476; EC 3.5.3.1]
* ODC1 (128340497): ornithine decarboxylase [K01581; EC 4.1.1.17]
* CASP3 (128326507): caspase-3 [K02187; EC 3.4.22.56]
* PANX1 (128350038): pannexin 1 [K03443]
* PROS1 (128349785): protein S [K03908]
* C1QA (128338338): complement C1q subcomponent subunit A [K03986]
* C1QB (128338729): complement C1q subcomponent subunit B [K03987]
* C1QC (128338728): complement C1q subcomponent subunit C [K03988]
* 128331449: CX3C chemokine receptor 1 [K04192]
* PTGER2 (128339416): prostaglandin E receptor 2 [K04259]
* PTGER4 (128348201): prostaglandin E receptor 4 [K04261]
* P2RY2 (128352358): P2Y purinoceptor 2 [K04269]
* P2RY6 (128351900): P2Y purinoceptor 6 [K04272]
* S1PR1 (128324770): sphingosine 1-phosphate receptor 1 [K04288]
* P2RY12 (128349480): P2Y purinoceptor 12 [K04298]
* MAP2K1 (128334828): dual specificity mitogen-activated protein kinase kinase 1 isoform X1 [K04368; EC 2.7.12.2]
* MAP2K2 (128346136): dual specificity mitogen-activated protein kinase kinase 2 isoform X1 [K04369; EC 2.7.12.2]
* MAPK3 (128332006): mitogen-activated protein kinase 3 isoform X1 [K04371; EC 2.7.11.24]
* MAPK1 (128337970): mitogen-activated protein kinase 1 [K04371; EC 2.7.11.24]
* RAC1 (128336396): ras-related C3 botulinum toxin substrate 1 [K04392]
* 128343025: ras-related C3 botulinum toxin substrate 1-like [K04392]
* 128333822: caspase-3-like [K04397; EC 3.4.22.60]
* CASP7 (128352295): caspase-7 isoform X1 [K04397; EC 3.4.22.60]
* 128329184: C-crk adapter molecule crk [K04438]
* CRK (128335980): adapter molecule crk isoform X1 [K04438]
* CRKL (128337824): crk-like protein [K04438]
* MAPK13 (128324264): mitogen-activated protein kinase 13 isoform X1 [K04441; EC 2.7.11.24]
* MAPK14 (128324265): mitogen-activated protein kinase 14 isoform X1 [K04441; EC 2.7.11.24]
* MAPK11 (128327546): mitogen-activated protein kinase 11 isoform X1 [K04441; EC 2.7.11.24]
* MAPK12 (128327605): mitogen-activated protein kinase 12 isoform X1 [K04441; EC 2.7.11.24]
* MAPKAPK2 (128324853): MAP kinase-activated protein kinase 2 [K04443; EC 2.7.11.1]
* NFATC1 (128324514): nuclear factor of activated T-cells, cytoplasmic 1 isoform X1 [K04446]
* JAK2 (128344231): tyrosine-protein kinase JAK2 isoform X1 [K04447; EC 2.7.10.2]
* DUSP16 (128326455): dual specificity protein phosphatase 16 [K04459; EC 3.1.3.16, 3.1.3.48]
* DUSP2 (128333498): dual specificity protein phosphatase 2 [K04459; EC 3.1.3.16, 3.1.3.48]
* DUSP8 (128334916): dual specificity protein phosphatase 8 isoform X1 [K04459; EC 3.1.3.16, 3.1.3.48]
* DUSP4 (128345962): dual specificity protein phosphatase 4 [K04459; EC 3.1.3.16, 3.1.3.48]
* DUSP7 (128346706): dual specificity protein phosphatase 7 [K04459; EC 3.1.3.16, 3.1.3.48]
* DUSP5 (128351712): dual specificity protein phosphatase 5 [K04459; EC 3.1.3.16, 3.1.3.48]
* PPARD (128322929): peroxisome proliferator-activated receptor delta [K04504]
* CAMK2D (128325843): calcium/calmodulin-dependent protein kinase type II subunit delta isoform X1 [K04515; EC 2.7.11.17]
* CAMK2B (128333622): calcium/calmodulin-dependent protein kinase type II subunit beta isoform X1 [K04515; EC 2.7.11.17]
* CAMK2A (128342498): calcium/calmodulin-dependent protein kinase type II subunit alpha isoform X1 [K04515; EC 2.7.11.17]
* CAMK2G (128351305): calcium/calmodulin-dependent protein kinase type II subunit gamma isoform X1 [K04515; EC 2.7.11.17]
* LRP1 (128342078): prolow-density lipoprotein receptor-related protein 1 isoform X1 [K04550]
* ADGRB1 (128323386): adhesion G protein-coupled receptor B1 isoform X1 [K04596]
* SPHK2 (128329979): sphingosine kinase 2 isoform X1 [K04718; EC 2.7.1.91]
* SPHK1 (128341818): sphingosine kinase 1 [K04718; EC 2.7.1.91]
* EPOR (128346647): erythropoietin receptor [K05079]
* AXL (128333179): tyrosine-protein kinase receptor UFO isoform X1 [K05115; EC 2.7.10.1]
* TYRO3 (128339384): tyrosine-protein kinase receptor TYRO3 isoform X1 [K05116; EC 2.7.10.1]
* MERTK (128352923): tyrosine-protein kinase Mer isoform X1 [K05117; EC 2.7.10.1]
* EPO (128332125): erythropoietin [K05437]
* IL10 (128324336): interleukin-10 [K05443]
* GAS6 (128350854): growth arrest-specific 6 [K05464]
* ABCA1 (128348105): ATP-binding cassette, subfamily A (ABC1), member 1 [K05641]
* ABCA7 (128348277): ATP-binding cassette, subfamily A (ABC1), member 1 [K05641]
* PTPN6 (128342818): tyrosine-protein phosphatase non-receptor type 6 [K05697; EC 3.1.3.48]
* PTK2 (128322287): focal adhesion kinase 1 isoform X1 [K05725; EC 2.7.10.2]
* BCAR1 (128334566): breast cancer anti-estrogen resistance 1 [K05726]
* ATP2A1 (128330206): sarcoplasmic/endoplasmic reticulum calcium ATPase 1 isoform X1 [K05853; EC 7.2.2.10]
* 128336063: sarcoplasmic/endoplasmic reticulum calcium ATPase 3 [K05853; EC 7.2.2.10]
* ATP2A2 (128337934): sarcoplasmic/endoplasmic reticulum calcium ATPase 2 [K05853; EC 7.2.2.10]
* CREB1 (128340261): cyclic AMP-responsive element-binding protein 1 [K05870]
* ADAM17 (128340529): disintegrin and metalloproteinase domain-containing protein 17 isoform X1 [K06059; EC 3.4.24.86]
* PLA2G15 (128334417): phospholipase A2 group XV isoform X1 [K06129; EC 3.1.1.5]
* CD36 (128328188): platelet glycoprotein 4 [K06259]
* CD47 (128351804): leukocyte surface antigen CD47 isoform X1 [K06266]
* 128343238: platelet endothelial cell adhesion molecule-like isoform X1 [K06471]
* ITGAV (128334765): integrin alpha-V isoform X1 [K06487]
* ITGB3 (128331773): integrin beta-3 isoform X1 [K06493]
* BSG (128343767): basigin [K06535]
* 128322286: signal-regulatory protein beta-1-like [K06551]
* 128322502: tyrosine-protein phosphatase non-receptor type substrate 1-like isoform X1 [K06551]
* 128352861: signal-regulatory protein beta-1-like [K06551]
* 128352862: signal-regulatory protein beta-1-like isoform X1 [K06551]
* ITGB5 (128332942): integrin beta-5 isoform X1 [K06588]
* ADAM10 (128334968): disintegrin and metalloproteinase domain-containing protein 10 isoform X1 [K06704; EC 3.4.24.81]
* 128343475: disintegrin and metalloproteinase domain-containing protein 10-like [K06704; EC 3.4.24.81]
* 128332764: sialic acid binding Ig-like lectin 10 [K06749]
* PTPN11 (128337930): tyrosine-protein phosphatase non-receptor type 11 isoform X1 [K07293; EC 3.1.3.48]
* 128338331: tyrosine-protein phosphatase non-receptor type 11-like isoform X1 [K07293; EC 3.1.3.48]
* SLC2A1 (128338362): solute carrier family 2, facilitated glucose transporter member 1 isoform X1 [K07299]
* RAB14 (128339034): ras-related protein Rab-14 [K07881]
* RAB5A (128330789): ras-related protein Rab-5A [K07887]
* RAB5B (128342991): ras-related protein Rab-5B [K07888]
* RAB5C (128329998): ras-related protein Rab-5C [K07889]
* 128341928: ras-related protein Rab-7a-like isoform X1 [K07897; EC 3.6.5.2]
* RAB7A (128342954): ras-related protein Rab-7a [K07897; EC 3.6.5.2]
* RAB7B (128325068): ras-related protein Rab-7b [K07898]
* RAB17 (128340728): ras-related protein Rab-17 [K07909]
* 128324868: calreticulin [K08057]
* CALR (128343536): calreticulin [K08057]
* CALR3 (128347170): calreticulin [K08057]
* SLC16A1 (128322908): monocarboxylate transporter 1 [K08179]
* HIF1A (128339889): hypoxia-inducible factor 1 alpha [K08268]
* GPR132 (128339476): G protein-coupled receptor 132 [K08426]
* RXRA (128338986): retinoic acid receptor RXR-alpha isoform X1 [K08524]
* PPARG (128341701): peroxisome proliferator-activated receptor gamma [K08530]
* NR1H2 (128332050): liver X receptor beta [K08535]
* NR1H3 (128340430): liver X receptor alpha [K08536]
* CPT1C (128329829): carnitine O-palmitoyltransferase 1, brain isoform [K08765; EC 2.3.1.21]
* CPT1A (128342491): carnitine O-palmitoyltransferase 1, liver isoform isoform X1 [K08765; EC 2.3.1.21]
* ARNT (128337337): aryl hydrocarbon receptor nuclear translocator [K09097]
* PBX1 (128322615): pre-B-cell leukemia transcription factor 1 [K09355]
* CEBPB (128325147): CCAAT/enhancer binding protein (C/EBP), beta [K10048]
* CH25H (128351187): cholesterol 25-hydroxylase [K10223; EC 1.14.99.38]
* SIRT1 (128351110): NAD-dependent protein deacetylase sirtuin-1 isoform X1 [K11411; EC 2.3.1.286]
* PTGS2 (128323529): prostaglandin G/H synthase 2 [K11987; EC 1.14.99.1]
* ELMO1 (128329462): engulfment and cell motility protein 1 [K12366]
* SGK1 (128341611): serine/threonine-protein kinase Sgk1 isoform X1 [K13302; EC 2.7.11.1]
* TGFB1 (128332607): transforming growth factor beta-1 proprotein [K13375]
* DOCK1 (128349292): dedicator of cytokinesis protein 1 isoform X1 [K13708]
* ATP8A1 (128326209): phospholipid-transporting ATPase IA isoform X1 [K14802; EC 7.6.2.1]
* ATP8A2 (128350210): phospholipid-transporting ATPase IB isoform X1 [K14802; EC 7.6.2.1]
* THBS1 (128328019): thrombospondin-1 isoform X1 [K16857]
* MFGE8 (128335029): lactadherin isoform X1 [K17253]
* NFATC2 (128324779): nuclear factor of activated T-cells, cytoplasmic 2 isoform X1 [K17332]
* NFATC3 (128334460): nuclear factor of activated T-cells, cytoplasmic 3 [K17333]
* NFATC4 (128331740): nuclear factor of activated T-cells, cytoplasmic 4 isoform X1 [K17334]
* DNMT3A (128324998): DNA (cytosine-5)-methyltransferase 3A isoform X1 [K17398; EC 2.1.1.37]
* STAB2 (128328394): stabilin-2 [K19013]
* STAB1 (128346639): stabilin-1 [K19020]
* 128335059: anoctamin-5 [K19480]
* ANO3 (128339553): anoctamin-3 [K19498]
* ANO4 (128327823): anoctamin-4 [K19499]
* ANO6 (128327554): anoctamin-6 [K19500]
* 128338384: anoctamin-7 [K19501]
* ANO7 (128350608): anoctamin-7 [K19501]
* ANO9 (128340862): anoctamin-9 [K19503]
* CPT1B (128327350): carnitine O-palmitoyltransferase 1, muscle isoform isoform X1 [K19523; EC 2.3.1.21]
* TGFBRAP1 (128349974): transforming growth factor-beta receptor-associated protein 1 isoform X1 [K20177]
* VPS8 (128351910): vacuolar protein sorting-associated protein 8 homolog isoform X1 [K20178]
* VPS11 (128333948): vacuolar protein sorting-associated protein 11 homolog [K20179]
* VPS16 (128328278): vacuolar protein sorting-associated protein 16 homolog isoform X1 [K20180]
* VPS18 (128340023): vacuolar protein sorting-associated protein 18 homolog isoform X1 [K20181]
* VPS33A (128337954): vacuolar protein sorting-associated protein 33A isoform X1 [K20182]
* VPS39 (128331018): vam6/Vps39-like protein isoform X1 [K20183]
* VPS41 (128329196): vacuolar protein sorting-associated protein 41 homolog isoform X1 [K20184]
* 128342130: hepatitis A virus cellular receptor 2 homolog isoform X1 [K20414]
* GULP1 (128339808): PTB domain-containing engulfment adapter protein 1 isoform X1 [K23285]
* SLC66A1 (128338348): solute carrier family 66 (lysosomal lysine-arginine transporter), member 1 [K23678]
* MEGF11 (128334824): multiple epidermal growth factor-like domains protein 11 isoform X1 [K24068]
* MEGF10 (128346619): multiple epidermal growth factor-like domains protein 10 isoform X1 [K24068]
* SCARF1 (128336261): scavenger receptor class F member 1 isoform X1 [K24318]
* XKR4 (128322065): XK-related protein 4/6/7 [K26811]
* XKR7 (128322269): XK-related protein 4/6/7 [K26811]
* XKR6 (128324339): XK-related protein 4/6/7 [K26811]
* XKR9 (128322855): XK-related protein 9 [K26814]
* ATP11C (128335355): phospholipid-transporting ATPase IG isoform X1 [K26934; EC 7.6.2.1]
* ATP11B (128349637): phospholipid-transporting ATPase IF isoform X1 [K26934; EC 7.6.2.1]
* ATP11A (128351085): phospholipid-transporting ATPase IH isoform X1 [K26934; EC 7.6.2.1]
* CDC50B (128334613): cell cycle control protein 50 [K26935]
* CDC50A (128340970): cell cycle control protein 50 [K26935]
* 128350480: cell cycle control protein 50 [K26935]
